Organism: Novilysobacter ciconiae. Proteins placed by automatic annotation (unreviewed entries).

Sub-pathway: CMP-3-deoxy-D-manno-octulosonate from 3-deoxy-D-manno-octulosonate and CTP
Step 1 of 1: 3-deoxy-manno-octulosonate cytidylyltransferase (EC 2.7.7.38). Genes: kdsB (INQ41_08270, A0A7S6UIF1)
  3-deoxy-alpha-D-manno-oct-2-ulosonate + CTP = CMP-3-deoxy-beta-D-manno-octulosonate + diphosphate [RHEA:23448]

Pathway: CMP-3-deoxy-D-manno-octulosonate biosynthesis (nucleotide-sugar biosynthesis) in Novilysobacter ciconiae.
